A KEGG organism pathway
Organism: Pectinophora gossypiella (pink bollworm) (Eukaryotes > Animals > Insects > Lepidoptera)
The steps and any description are KEGG's general ones. This genome's genes are matched to them by orthology.

Genes
* Dhc64C (126370918): dynein heavy chain, cytoplasmic isoform X1 [K10413]
* btv (126366404): cytoplasmic dynein 2 heavy chain 1 [K10414]
* sw (126369336): cytoplasmic dynein 1 intermediate chain isoform X1 [K10415]
* Dlic (126370477): cytoplasmic dynein 1 light intermediate chain 2 [K10416]
* 126368277: cytoplasmic dynein 2 light intermediate chain 1 [K10417]
* 126376146: dynein light chain 2, cytoplasmic isoform X1 [K10418]
* 126376748: dynein light chain roadblock-type 2-like [K10419]
* 126376828: uncharacterized protein LOC126376828 [K10419]
* 126377256: dynein light chain roadblock-type 2-like [K10419]
* 126379743: dynein light chain Tctex-type 1-like [K10420]
* Dlc90F (126380397): dynein light chain Tctex-type [K10420]
* 126367633: dynein light chain Tctex-type protein 2B-like [K25419]
* 126374629: dynein light chain Tctex-type 5-B-like [K25421]
* Dhc36C (126366939): dynein axonemal heavy chain 7-like [K10408]
* kl-2 (126368324): dynein axonemal heavy chain 2 [K10408]
* Dnah3 (126369093): dynein axonemal heavy chain 3 [K10408]
* Dhc62B (126374550): dynein axonemal heavy chain 12 [K10408]
* Dhc98D (126374632): dynein axonemal heavy chain 10 [K10408]
* 126375118: dynein beta chain, ciliary-like [K10408]
* Dhc93AB (126375672): dynein beta chain, ciliary [K10408]
* 126375744: dynein axonemal heavy chain 1-like [K10408]
* Dhc16F (126379931): dynein axonemal heavy chain 6 [K10408]
* Dhc1 (126380200): dynein axonemal heavy chain 5 [K10408]
* kl-3 (126380710): dynein axonemal heavy chain 8 [K10408]
* 126381769: dynein axonemal heavy chain 7-like [K10408]
* 126374628: dynein intermediate chain 2, ciliary [K10409]
* 126369073: dynein intermediate chain 3, ciliary-like [K11143]
* 126369131: dynein intermediate chain 3, ciliary-like [K11143]
* Dnai2 (126372331): dynein intermediate chain 3, ciliary [K11143]
* 126377534: dynein axonemal intermediate chain 2-like [K11143]
* 126380261: dynein axonemal intermediate chain 2-like [K11143]
* 126367650: dynein axonemal intermediate chain 4 [K24723]
* Dnali1 (126370485): putative inner dynein arm light chain, axonemal [K10410]
* ODA-Dnal1 (126379599): dynein axonemal light chain 1 [K10411]
* 126381215: dynein axonemal light chain 1-like isoform X1 [K10411]
* 126382035: dynein axonemal light chain 1-like [K10411]
* 126367401: dynein axonemal light chain 4 [K10412]
* DCTN1-p150 (126378809): dynactin subunit 1 isoform X1 [K04648]
* DCTN2-p50 (126372166): dynactin subunit 2 isoform X1 [K10424]
* 126382160: uncharacterized protein LOC126382160 [K10425]
* 126367335: dynactin subunit 4-like [K10426]
* DCTN4-p62 (126369392): dynactin subunit 4-like [K10426]
* DCTN5-p25 (126372050): dynactin subunit 5 [K10427]
* DCTN6-p27 (126369719): dynactin subunit 6 [K10428]
* Arp1 (126378938): alpha-centractin [K16575]
* Arp10 (126370579): actin-related protein 10 [K16576]
* cpa (126374587): F-actin-capping protein subunit alpha [K10364]
* cpb (126373867): F-actin-capping protein subunit beta [K10365]
* 126375874: bicaudal D-related protein homolog [K16756]
* hook (126373299): protein hook [K16536]
* Tua3 (126366914): tubulin alpha-8 chain-like [K07374]
* Tua2 (126369398): tubulin alpha-1A chain [K07374]
* 126371644: tubulin alpha chain-like [K07374]
* Tua1 (126377882): tubulin alpha chain [K07374]
* 126380152: tubulin alpha-1 chain-like [K07374]
* 126381592: tubulin alpha-1A chain [K07374]
* 126376588: tubulin beta chain-like isoform X1 [K07375]
* Tub1 (126376589): tubulin beta-1 chain-like [K07375]
* 126376590: tubulin beta-1 chain [K07375]
* 126377884: tubulin beta chain [K07375]
* 126379486: tubulin beta chain-like isoform X1 [K07375]
* 126379502: tubulin beta chain-like [K07375]
* Tub4 (126382119): tubulin beta-4B chain [K07375]
* 126382150: tubulin beta-4B chain-like [K07375]
* 126382151: tubulin beta chain-like [K07375]
* gammaTub37C (126372198): tubulin gamma-2 chain-like [K10389]
* Khc (126367681): kinesin heavy chain [K10396; EC 5.6.1.3]
* Klc (126373117): kinesin light chain isoform X1 [K10407]
* Klp64D (126378852): kinesin-like protein KIF3A isoform X1 [K10394]
* 126375656: kinesin-like protein Klp68D isoform X1 [K20196]
* Kap3 (126366344): kinesin-associated protein 3 [K25388]
* unc-104 (126373756): kinesin-like protein unc-104 isoform X1 [K10392]
* Khc-73 (126377996): kinesin-like protein KIF13A isoform X1 [K17914]
* Klp98A (126375348): kinesin-like protein Klp98A [K17916]
* Klp3A (126375120): chromosome-associated kinesin KIF4 [K10395]
* Klp31E (126378015): kinesin-like protein KIF21A isoform X1 [K24185]
* Klp61F (126382206): kinesin-like protein Klp61F [K10398]
* pav (126379133): kinesin-like protein KIF23 [K17387]
* Klp67A (126366582): kinesin-like protein KIF18A isoform X1 [K10401]
* Kif19A (126369194): kinesin-like protein KIF19 isoform X1 [K26157]
* 126368154: kinesin-like protein CG14535 isoform X1 [K10404]
* 126372201: kinesin-like protein KIF12 [K10399]
* Klp10A (126378163): kinesin-like protein Klp10A isoform X1 [K10393]
* Ncd (126367901): protein claret segregational [K10405; EC 5.6.1.4]
* 126370449: unconventional myosin-Ia-like [K10356]
* Myo31DF (126371697): unconventional myosin ID [K10356]
* Myo61F (126372098): unconventional myosin IC isoform X1 [K10356]
* ninaC (126368606): neither inactivation nor afterpotential protein

This pathway is Motor proteins - Pectinophora gossypiella (pink bollworm).
KEGG pathway pgw04814
Class: Cellular Processes > Cell motility
